# Protein homeostasis > ubiquitin-proteasome system > 26S proteasome > 20S core particle > alpha-type components > component alpha type-5

Organism: Tarenaya hassleriana
Source: MapMan bin assignment (PLAZA 5.0)

Genes assigned to this bin (2):
- THA.LOC104810393
- THA.LOC104815597

Identifier: 19.2.5.1.1.5
Parent bin: Protein homeostasis > ubiquitin-proteasome system > 26S proteasome > 20S core particle > alpha-type components
